One subsystem of AGORA2 Bifidobacterium breve ACS 071 V Sch8b, a genome-scale metabolic model of Bifidobacterium breve ACS 071 V Sch8b, version 2.01: 3 reactions and 1 gene.

1. Dimethylallyltranstransferase, EC 2.5.1.1
   Dimethylallyl diphosphate + Isopentenyl diphosphate -> Geranyl diphosphate + Diphosphate  (cytosol)
   Genes: unknown genes and HMPREF9228_RS03390

2. Geranyltranstransferase, EC 2.5.1.10
   Geranyl diphosphate + Isopentenyl diphosphate -> Farnesyl diphosphate + Diphosphate  (cytosol)
   Genes: unknown genes and HMPREF9228_RS03390

3. Farnesyltranstransferase, EC 2.5.1.29
   Farnesyl diphosphate + Isopentenyl diphosphate -> 2-trans,6-trans,10-trans-geranylgeranyl diphosphate(3-) + Diphosphate  (cytosol)
   Genes: HMPREF9228_RS03390

Subsystem: Cholesterol metabolism